One subsystem of 71388.4 (emmamglass/ProbioticsAndWomensHealth), a genome-scale metabolic model of Vibrio halioticoli: 6 reactions and 11 genes.
The model file names no subsystems; reactions are grouped by the subsystem or pathway that their identifiers have in BiGG, VMH, KEGG or MetaCyc, so a group may be only a fragment of its pathway.
The model names genes by KEGG entries, such as vbr:A6E01_01660. These are probably homologs, not this organism's own genes.

reaction | equation | compartment | EC | gene rule | PMID
Undecaprenyl-diphosphate phosphohydrolase | Bactoprenyl diphosphate + H2O -> Undecaprenylphosphate + Phosphate + 2 H+ | cytosol | 3.6.1.27 | vbr:A6E01_01660 or vbr:A6E01_01880 | -
Udpmurac(Oyl-L-Ala-D-Gamma-Glu-L-Lys-D-Ala-D-Ala):Undecaprenyl-Phosphate Phospho-N-Acetylmuramoyl-Pentapeptide-Transferase | UDPMurAc(oyl-L-Ala-D-gamma-Glu-L-Lys-D-Ala-D-Ala) + Undecaprenylphosphate <-> MurAc(oyl-L-Ala-D-gamma-Glu-L-Lys-D-Ala-D-Ala)-diphospho- undecaprenol + UMP | cytosol | 2.7.8.13 | vfi:VF_0856 or vbr:A6E01_02075 | -
Udp-N-Acetylmuramoyl-L-Alanyl-Gamma-D-Glutamyl-Meso-2,6-Diaminopimeloyl-D-Alanyl-D-Alanine:Undecaprenyl-Phosphate Phospho-N-Acetylmuramoyl-Pentapeptide-Transferase | Undecaprenylphosphate + UDP-N-acetylmuramoyl-L-alanyl-D-glutamyl-6-carboxy-L-lysyl-D-alanyl- D-alanine <-> UMP + Undecaprenyl-diphospho-N-acetylmuramoyl-L-alanyl-D-glutamyl-meso-2-6-diaminopimeloyl-D-alanyl-D-alanine | cytosol | 2.7.8.13 | vfi:VF_0856 or vbr:A6E01_02075 | -
Udp-N-Acetyl-D-Glucosamine:Undecaprenyl-Diphospho-N-Acetylmuramoyl-L-Alanyl-Gamma-D-Glutamyl-Meso-2,6-Diaminopimeloyl-D-Alanyl-D-Alanine 4-Beta-N-Acetylglucosaminlytransferase | Undecaprenyl-diphospho-N-acetylmuramoyl-L-alanyl-D-glutamyl-meso-2-6-diaminopimeloyl-D-alanyl-D-alanine + UDP-N-acetylglucosamine <-> Undecaprenyl-diphospho-N-acetylmuramoyl--N-acetylglucosamine-L-ala-D-glu-meso-2-6-diaminopimeloyl-D-ala-D-ala + UDP | cytosol | 2.4.1.227 | mjh:JH146_0470 or lxy:O159_16300 or vbr:A6E01_02090 | -
Udp-N-Acetyl-D-Glucosamine:N-Acetyl-Alpha-D-Muramyl(Oyl-L-Ala-Gamma-D-Glu-L-Lys-D-Ala-D-Ala)-Diphosphoundecaprenol 4-Beta-N-Acetylglucosaminlytransferase | MurAc(oyl-L-Ala-D-gamma-Glu-L-Lys-D-Ala-D-Ala)-diphospho- undecaprenol + UDP-N-acetylglucosamine <-> Undecaprenyl-diphospho-N-acetylmuramoyl-(N-acetylglucosamine)-L-alanyl-gamma-D-glutamyl-L-lysyl-D-alanyl-D-alanine + UDP | cytosol | 2.4.1.227 | mjh:JH146_0470 or lxy:O159_16300 or vbr:A6E01_02090 | -
Udp-N-Acetylmuramoyl-L-Alanyl-D-Glutamyl-L-Lysine:Alanyl-D-Alanine Ligase (Adp-Forming) | UDP-N-acetylmuramoyl-L-alanyl-D-glutamyl-L-lysine + ATP + Ala-Ala <-> UDP-N-acetylmuramoyl-L-alanyl-D-glutamyl-L-lysyl-D-alanyl-D-alanine + ADP + Phosphate + H+ | cytosol | 6.3.2.10 | halk:CUU95_12670 or net:Neut_0907 or vbr:A6E01_02070 or hmo:HM1_1592 | -

Subsystem: Peptidoglycan biosynthesis